Isopentenyl diphosphate biosynthesis via mevalonate pathway in Lactobacillus gasseri ATCC 33323 = JCM 1131

Class: Isoprenoid biosynthesis. Proteins placed by automatic annotation (unreviewed entries).

Other members. Genes: LGAS_1035 (A0A805ZHL2), LGAS_1033 (A0A805ZQ44)
